Lipoprotein biosynthesis (signal peptide cleavage) in Lysobacter arseniciresistens ZS79

Class: Protein modification. Proteins placed by automatic annotation (unreviewed entries).

Other members. Genes: lspA (N799_03775, A0A0A0F2H4)
